Adenosylcobalamin biosynthesis in Streptomyces collinus Tu 365

Class: Cofactor biosynthesis. Proteins placed by automatic annotation (unreviewed entries).

Sub-pathway: cob(II)yrinate a,c-diamide from precorrin-2 (aerobic route)
Step 9 of 10: hydrogenobyrinic acid a,c-diamide synthase (glutamine-hydrolyzing) (EC 6.3.5.9). Genes: cobB (B446_09625, S5UNW9)
  hydrogenobyrinate + 2 L-glutamine + 2 ATP + 2 H2O = hydrogenobyrinate a,c-diamide + 2 L-glutamate + 2 ADP + 2 phosphate + 2 H(+) [RHEA:12544]

Sub-pathway: adenosylcobalamin from cob(II)yrinate a,c-diamide
Step 2 of 7: corrinoid adenosyltransferase (EC 2.5.1.17). Genes: B446_25235 (S5UX96)
  2 cob(II)alamin + reduced [electron-transfer flavoprotein] + 2 ATP = 2 adenosylcob(III)alamin + 2 triphosphate + oxidized [electron-transfer flavoprotein] + 3 H(+) [RHEA:28671]
  2 cob(II)yrinate a,c diamide + reduced [electron-transfer flavoprotein] + 2 ATP = 2 adenosylcob(III)yrinate a,c-diamide + 2 triphosphate + oxidized [electron-transfer flavoprotein] + 3 H(+) [RHEA:11528]
Step 5 of 7: adenosylcobinamide-phosphate guanylyltransferase (EC 2.7.7.62); adenosylcobinamide kinase (EC 2.7.1.156). Genes: B446_11365 (S5VKZ3)
  adenosylcob(III)inamide phosphate + GTP + H(+) = adenosylcob(III)inamide-GDP + diphosphate [RHEA:22712]
  adenosylcob(III)inamide + ATP = adenosylcob(III)inamide phosphate + ADP + H(+) [RHEA:15769]
  adenosylcob(III)inamide + GTP = adenosylcob(III)inamide phosphate + GDP + H(+) [RHEA:15765]
Step 7 of 7: adenosylcobinamide-GDP ribazoletransferase (EC 2.7.8.26). Genes: cobS (B446_11395, S5UTC0)
  alpha-ribazole 5'-phosphate + adenosylcob(III)inamide-GDP = adenosylcob(III)alamin 5'-phosphate + GMP + H(+) [RHEA:23560]
  alpha-ribazole + adenosylcob(III)inamide-GDP = adenosylcob(III)alamin + GMP + H(+) [RHEA:16049]

Not placed at a step:
Other members. Genes: cobD (B446_09600, S5UNW2), B446_09650 (S5UNX6), cobQ (B446_09605, S5V0L9), B446_09630 (S5V0M7), B446_09655 (S5V0N3), B446_31060 (S5V5P5), B446_09645 (S5VDX7), B446_08005 (S5VJ36)
